Oxidative phosphorylation in Shouchella lehensis G1

Class: Energy metabolism. Proteins placed by automatic annotation (unreviewed entries).

Member: cytochrome-c oxidase (EC 7.1.1.9). Genes: BleG1_2375 (A0A060M334)
  4 Fe(II)-[cytochrome c] + O2 + 8 H(+)(in) = 4 Fe(III)-[cytochrome c] + 2 H2O + 4 H(+)(out) [RHEA:11436]
Member. Genes: BleG1_2125 (A0A060M2B8)
  2 a quinol + O2 = 2 a quinone + 2 H2O [RHEA:55376]
